Hydrolases: glycosylases (EC 3.2) in the metabolic network rhea_HAEIN of Haemophilus influenzae (strain ATCC 51907 / DSM 11121 / KW20 / Rd)

- adenosylhomocysteine nucleosidase: S-adenosyl-L-homocysteine + H2O <=> S-(5-deoxy-D-ribos-5-yl)-L-homocysteine + adenine [generic compartment 1]. Genes: HI_1216. EC 3.2.2.9
- adenosylhomocysteine nucleosidase: S-methyl-5'-thioadenosine + H2O <=> adenine + 5-(methylsulfanyl)-D-ribose [generic compartment 1]. Genes: HI_1216. EC 3.2.2.9
- adenosylhomocysteine nucleosidase: 5'-deoxyadenosine + H2O <=> 5-deoxy-D-ribose + adenine [generic compartment 1]. Genes: HI_1216. EC 3.2.2.9
